Nucleotide Salvage Pathway in Pseudogulbenkiania subflava DSM 22618
Subsystem of EMBL GEMs Pseudogulbenkiania subflava DSM 22618, a genome-scale metabolic model of Pseudogulbenkiania subflava DSM 22618. It holds 88 reactions and 68 genes.
The model file names no subsystems; reactions are grouped by the subsystem or pathway that their identifiers have in BiGG, VMH, KEGG or MetaCyc, so a group may be only a fragment of its pathway.

reaction | equation | compartment | EC | gene rule | PMID
ADK1: Adenylate kinase | AMP + ATP <-> 2 ADP | cytosol | 2.7.4.3 | WP_085276098.1 | -
ADK3: Adentylate kinase (GTP) | AMP + GTP <-> ADP + GDP | cytosol | 2.7.4.4 | WP_085276098.1 | -
ADNCYC: Adenylate cyclase | ATP -> CAMP + Diphosphate | cytosol | 4.6.1.1 | WP_085274592.1 | -
PDE1: 3',5'-cyclic-nucleotide phosphodiesterase | CAMP + H2O -> AMP + H+ | cytosol | 3.1.4.53 | WP_085274846.1 or WP_085275518.1 or WP_085275788.1 | -
AMPN: AMP nucleosidase | AMP + H2O -> Adenine + Alpha-D-Ribose 5-phosphate | cytosol | 3.2.2.4 | WP_085275580.1 | -
ADPT: Adenine phosphoribosyltransferase | Adenine + 5-Phospho-alpha-D-ribose 1-diphosphate -> AMP + Diphosphate | cytosol | 2.4.2.8 | WP_085276978.1 | -
PUNP2: Purine-nucleoside phosphorylase (Deoxyadenosine) | Deoxyadenosine + Phosphate <-> 2-Deoxy-D-ribose 1-phosphate + Adenine | cytosol | 2.4.2.1 | - | -
DURIPP: Deoxyuridine phosphorylase | Deoxyuridine + Phosphate <-> 2-Deoxy-D-ribose 1-phosphate + Uracil | cytosol | 2.4.2.4 | WP_085275582.1 | -
PUNP6: Purine-nucleoside phosphorylase (Deoxyinosine) | Deoxyinosine + Phosphate <-> 2-Deoxy-D-ribose 1-phosphate + Hypoxanthine | cytosol | 2.4.2.4 | - | -
TMDPP: Thymidine phosphorylase | Phosphate + Thymidine <-> 2-Deoxy-D-ribose 1-phosphate + Thymine | cytosol | 2.4.2.4 | WP_085275582.1 | -
HXAND: Hypoxanthine dehydrogenase | H2O + Hypoxanthine + Nicotinamide adenine dinucleotide -> H+ + Nicotinamide adenine dinucleotide - reduced + Xanthine | cytosol | 1.17.1.4 | WP_085277027.1 or (WP_085274471.1 and WP_085274472.1) | -
XAND: Xanthine dehydrogenase | H2O + Nicotinamide adenine dinucleotide + Xanthine -> H+ + Nicotinamide adenine dinucleotide - reduced + Urate | cytosol | 1.17.1.4 | WP_085277027.1 or (WP_085274471.1 and WP_085274472.1) | -
HXPRT: Hypoxanthine phosphoribosyltransferase (Hypoxanthine) | Hypoxanthine + 5-Phospho-alpha-D-ribose 1-diphosphate -> IMP + Diphosphate | cytosol | 2.4.2.8 | WP_085277163.1 | -
NTD11: 5'-nucleotidase (IMP) | H2O + IMP -> Inosine + Phosphate | cytosol | 3.1.3.5 | WP_085274765.1 | -
INSH: Inosine hydrolase | H2O + Inosine -> Hypoxanthine + D-Ribose | cytosol | 3.2.2.8 | WP_085277305.1 | -
UPPRT: Uracil phosphoribosyltransferase | 5-Phospho-alpha-D-ribose 1-diphosphate + Uracil -> Diphosphate + UMP | cytosol | 2.4.2.9 | WP_008953303.1 or WP_085275058.1 | -
NTD2: 5'-nucleotidase (UMP) | H2O + UMP -> Phosphate + Uridine | cytosol | 3.1.3.5 | WP_085274765.1 | -
URIK1: Uridine kinase  ATPUridine | ATP + Uridine -> ADP + H+ + UMP | cytosol | 2.7.1.48 | WP_085276934.1 | -
UMPK: UMP kinase | ATP + UMP <-> ADP + UDP | cytosol | 2.7.4.4 | WP_008953643.1 or WP_085276191.1 | -
URIK2: Uridine kinase (GTP:Uridine) | GTP + Uridine -> GDP + H+ + UMP | cytosol | 2.7.1.48 | WP_085276934.1 | -
AP4AS: Ap4A synthetase | 2 ATP + H+ -> P1,P4-Bis(5'-adenosyl) tetraphosphate + Diphosphate | cytosol | 2.7.7 | WP_085275887.1 | -
AP4AH: Ap4A hydrolase | P1,P4-Bis(5'-adenosyl) tetraphosphate + H2O -> 2 ADP + 2 H+ | cytosol | 3.6.1.41 | WP_085275030.1 or WP_085277751.1 | -
ATPHs: ATP amine hydrolysis (spontaneous) | ATP + H+ + H2O -> ITP + Ammonium | cytosol | 3.5.4.18 | none (spontaneous) | -
ADK4: Adentylate kinase (ITP) | AMP + ITP <-> ADP + IDP | cytosol | - | WP_085276098.1 | -
NTP10: Nucleoside-triphosphatase (ITP) | H2O + ITP -> H+ + IDP + Phosphate | cytosol | 3.6.1.5 | WP_085275682.1 | -
NTPP9: Nucleoside triphosphate pyrophosphorylase (itp) | H2O + ITP -> H+ + IMP + Diphosphate | cytosol | 3.6.1.8 | WP_085274713.1 | -
CSND: Cytosine deaminase | Cytosine + H+ + H2O -> Ammonium + Uracil | cytosol | 3.5.4.1 | WP_085274978.1 or WP_085277638.1 | -
CYTK1: Cytidylate kinase (CMP) | ATP + CMP <-> ADP + CDP | cytosol | 2.7.4.25 | WP_085276191.1 | -
NDPK3: Nucleoside-diphosphate kinase (ATP:CDP) | ATP + CDP <-> ADP + CTP | cytosol | 2.7.4.6 | WP_085276098.1 or WP_085276717.1 | -
NTP5: Nucleoside-triphosphatase (CTP) | CTP + H2O -> CDP + H+ + Phosphate | cytosol | 3.6.1.5 | WP_085275682.1 | -
RNDR3: Ribonucleoside-diphosphate reductase (CDP) | CDP + Reduced thioredoxin -> DCDP + H2O + Oxidized thioredoxin | cytosol | 1.17.4.1 | WP_008954264.1 or WP_085274895.1 or WP_085276760.1 or (WP_008954077.1 and WP_085276238.1) | -
CYTK2: Cytidylate kinase (dCMP) | ATP + DCMP <-> ADP + DCDP | cytosol | 2.7.4.25 | WP_085276191.1 | -
NDPK7: Nucleoside-diphosphate kinase (ATP:dCDP) | ATP + DCDP <-> ADP + DCTP | cytosol | 2.7.4.6 | WP_085276098.1 or WP_085276717.1 | -
DCTPD: DCTP deaminase | DCTP + H+ + H2O -> DUTP + Ammonium | cytosol | 3.5.4.13 | WP_085276721.1 | -
DUTPDP: DUTP diphosphatase | DUTP + H2O -> DUMP + H+ + Diphosphate | cytosol | 3.6.1.23 | WP_085277515.1 | -
NTD1: 5'-nucleotidase (dUMP) | DUMP + H2O -> Deoxyuridine + Phosphate | cytosol | 3.1.3.89 | WP_085274765.1 | -
TMDS: Thymidylate synthase | DUMP + 5,10-Methylenetetrahydrofolate -> 7,8-Dihydrofolate + DTMP | cytosol | 2.1.1.45 | WP_085276157.1 | -
DTMPK: DTMP kinase | ATP + DTMP <-> ADP + DTDP | cytosol | 2.7.4.9 | WP_085274815.1 | -
NDPK4: Nucleoside-diphosphate kinase (ATP:dTDP) | ATP + DTDP <-> ADP + DTTP | cytosol | 2.7.4.6 | WP_085276098.1 or WP_085276717.1 | -
NTD5: 5'-nucleotidase (dTMP) | DTMP + H2O -> Phosphate + Thymidine | cytosol | 3.1.3.89 | WP_085274765.1 | -
URIDK2r: Uridylate kinase (dUMP) | ATP + DUMP <-> ADP + DUDP | cytosol | 2.7.4.9 | WP_008953643.1 | -
NDPK6: Nucleoside-diphosphate kinase (ATP:dUDP) | ATP + DUDP <-> ADP + DUTP | cytosol | 2.7.4.6 | WP_085276098.1 or WP_085276717.1 | -
NTPP3: Nucleoside triphosphate pyrophosphorylase (dctp) | DCTP + H2O -> DCMP + H+ + Diphosphate | cytosol | 3.6.1.65 | WP_085274860.1 or WP_085276356.1 | -
NTD3: 5'-nucleotidase (dCMP) | DCMP + H2O -> Deoxycytidine + Phosphate | cytosol | 3.1.3.89 | WP_085274765.1 | -
NTPP4: Nucleoside triphosphate pyrophosphorylase (ctp) | CTP + H2O -> CMP + H+ + Diphosphate | cytosol | 3.6.1.8 | WP_085274860.1 or WP_085276356.1 | -
RNTR3: Ribonucleoside triphosphate reductase  CTP | CTP + Reduced thioredoxin -> DCTP + H2O + Oxidized thioredoxin | cytosol | 1.17.4.2 | WP_085275051.1 | -
DGUNC: Diguanylate cyclase | 2 GTP -> 2 Diphosphate + Cyclic diguanosine monophosphate | cytosol | - | WP_085274545.1 or WP_085274546.1 or WP_085274927.1 or WP_085274986.1 or WP_085275143.1 or WP_085275240.1 or WP_085275600.1 or WP_085275723.1 or WP_085275724.1 or WP_085275973.1 or WP_085275988.1 or WP_085276652.1 or WP_085276762.1 or WP_085276869.1 or WP_085277052.1 or WP_085277231.1 or WP_085277848.1 | -
GTPHs: GTP amine hydrolysis (spontaneous) | GTP + H+ + H2O -> Ammonium + XTP | cytosol | - | none (spontaneous) | -
NTPP11: Nucleoside triphosphate pyrophosphorylase (xtp) | H2O + XTP -> H+ + Diphosphate + Xanthosine 5'-phosphate | cytosol | 3.6.1.66 | WP_085274713.1 | -
NTD10: 5'-nucleotidase (XMP) | H2O + Xanthosine 5'-phosphate -> Phosphate + Xanthosine | cytosol | 3.1.3.5 | WP_085274765.1 | -
XTSNH: Xanthosine hydrolase | H2O + Xanthosine -> D-Ribose + Xanthine | cytosol | 3.2.2.1 | WP_085277305.1 | -
GUACYC: Guanylate cyclase | GTP -> 3',5'-Cyclic GMP + Diphosphate | cytosol | 4.6.1.2 | WP_085274592.1 | -
PDE4: 3',5'-cyclic-nucleotide phosphodiesterase | 3',5'-Cyclic GMP + H2O -> GMP + H+ | cytosol | 3.1.4.35 | WP_085274846.1 or WP_085275518.1 | -
GK1: Guanylate kinase (GMP:ATP) | ATP + GMP <-> ADP + GDP | cytosol | 2.7.4.8 | WP_085277011.1 | -
NTD9: 5'-nucleotidase (GMP) | GMP + H2O -> Guanosine + Phosphate | cytosol | 3.1.3.5 | WP_085274765.1 | -
GUAD: Guanine deaminase | Guanine + H+ + H2O -> Ammonium + Xanthine | cytosol | 3.5.4.3 | WP_085276852.1 | -
GUAPRT: Guanine phosphoribosyltransferase | Guanine + 5-Phospho-alpha-D-ribose 1-diphosphate -> GMP + Diphosphate | cytosol | 2.4.2.8 | WP_085277163.1 | -
LDGUNPD: Linear diguanylate phosphodiesterase | H2O + 5-Phosphoguanylyl(3->5)guanosine -> 2 GMP + H+ | cytosol | - | - | -
MSAR: Malonic semialdehyde reductase | H+ + Malonate semialdehyde + Nicotinamide adenine dinucleotide phosphate - reduced -> 3-Hydroxypropanoate + Nicotinamide adenine dinucleotide phosphate | cytosol | 1.1.1.298 | WP_085275419.1 or WP_085277978.1 | -
NDPK1: Nucleoside-diphosphate kinase (ATP:GDP) | ATP + GDP <-> ADP + GTP | cytosol | 2.7.4.6 | WP_085276098.1 or WP_085276717.1 | -
NDPK2: Nucleoside-diphosphate kinase (ATP:UDP) | ATP + UDP <-> ADP + UTP | cytosol | 2.7.4.6 | WP_085276098.1 or WP_085276717.1 | -
RNTR4: Ribonucleoside triphosphate reductase  UTP | Reduced thioredoxin + UTP -> DUTP + H2O + Oxidized thioredoxin | cytosol | 1.17.4.2 | WP_085275051.1 | -
NNATr: Nicotinate-nucleotide adenylyltransferase | ATP + H+ + Nicotinate D-ribonucleotide <-> Deamino-NAD+ + Diphosphate | cytosol | 2.7.7.18 | WP_085276886.1 | -
NTD12: 5'-nucleotidase (dIMP) | DIMP + H2O -> Deoxyinosine + Phosphate | cytosol | - | WP_085274765.1 | -
NTD4: 5'-nucleotidase (CMP) | CMP + H2O -> Cytidine + Phosphate | cytosol | 3.1.3.91 | WP_085274765.1 | -
CYTDK1: ATP:cytidine 5'-phosphotransferase | ATP + Cytidine -> ADP + CMP + H+ | cytosol | 2.7.1.48 | WP_085276934.1 | -
CYTDK2: Cytidine kinase (GTP) | Cytidine + GTP -> CMP + GDP + H+ | cytosol | 2.7.1.48 | WP_085276934.1 | -
NTD7: 5'-nucleotidase (AMP) | AMP + H2O -> Adenosine + Phosphate | cytosol | 3.1.3.5 | WP_085274765.1 | -
ADA: Adenosine deaminase | Adenosine + H+ + H2O -> Inosine + Ammonium | cytosol | 3.5.4.4 | WP_085275523.1 | -
ADNK1: Adenosine kinase | Adenosine + ATP -> ADP + AMP + H+ | cytosol | 2.7.1.74 | WP_085274441.1 or WP_085275490.1 or WP_085276098.1 | -
NTP3: Nucleoside-triphosphatase (GTP) | GTP + H2O -> GDP + H+ + Phosphate | cytosol | 3.6.5.6 | WP_085275682.1 | -
NTPP2: Nucleoside triphosphate pyrophosphorylase (gtp) | GTP + H2O -> GMP + H+ + Diphosphate | cytosol | 3.6.1.8 | WP_085274860.1 | -
NTPTP2: Nucleoside triphosphate tripolyhydrolase | GTP + H2O -> Guanosine + Inorganic triphosphate | cytosol | - | WP_085276203.1 | -
RNDR1: Ribonucleoside-diphosphate reductase (ADP) | ADP + Reduced thioredoxin -> DADP + H2O + Oxidized thioredoxin | cytosol | 1.17.4.1 | WP_008954264.1 or WP_085274895.1 or WP_085276760.1 or (WP_008954077.1 and WP_085276238.1) | -
DADK: Deoxyadenylate kinase | ATP + DAMP <-> ADP + DADP | cytosol | 2.7.4.3 | WP_085275717.1 or WP_085276098.1 | -
NDPK8: Nucleoside-diphosphate kinase (ATP:dADP) | ATP + DADP <-> ADP + DATP | cytosol | 2.7.4.6 | WP_085276098.1 or WP_085276717.1 | -
NTPP5: Nucleoside triphosphate pyrophosphorylase (datp) | DATP + H2O -> DAMP + H+ + Diphosphate | cytosol | 3.6.1.19 | WP_085277555.1 | -
NTD6: 5'-nucleotidase (dAMP) | DAMP + H2O -> Deoxyadenosine + Phosphate | cytosol | 3.1.3.89 | WP_085274765.1 | -
DADA: Deoxyadenosine deaminase | Deoxyadenosine + H+ + H2O -> Deoxyinosine + Ammonium | cytosol | 3.5.4.4 | WP_085275523.1 | -
RNDR2: Ribonucleoside-diphosphate reductase (GDP) | GDP + Reduced thioredoxin -> DGDP + H2O + Oxidized thioredoxin | cytosol | 1.17.4.1 | WP_008954264.1 or WP_085274895.1 or WP_085276760.1 or (WP_008954077.1 and WP_085276238.1) | -
DGK1: Deoxyguanylate kinase (dGMP:ATP) | ATP + DGMP <-> ADP + DGDP | cytosol | 2.7.4.8 | WP_085277011.1 | -
NDPK5: Nucleoside-diphosphate kinase (ATP:dGDP) | ATP + DGDP <-> ADP + DGTP | cytosol | 2.7.4.6 | WP_085276098.1 or WP_085276717.1 | -
NTPP1: Nucleoside triphosphate pyrophosphorylase (dgtp) | DGTP + H2O -> DGMP + H+ + Diphosphate | cytosol | 3.6.1.19 | WP_085274860.1 | -
NTD8: 5'-nucleotidase (dGMP) | DGMP + H2O -> Deoxyguanosine + Phosphate | cytosol | 3.1.3.89 | WP_085274765.1 | -
NTPTP1: Nucleoside triphosphate tripolyhydrolase | DGTP + H2O -> Deoxyguanosine + Inorganic triphosphate | cytosol | 3.1.5.1 | WP_085275737.1 or WP_085276203.1 | -
RNDR4: Ribonucleoside-diphosphate reductase (UDP) | Reduced thioredoxin + UDP -> DUDP + H2O + Oxidized thioredoxin | cytosol | 1.17.4.1 | WP_008954264.1 or WP_085274895.1 or WP_085276760.1 or (WP_008954077.1 and WP_085276238.1) | -
RNTR1: Ribonucleoside triphosphate reductase  ATP | ATP + Reduced thioredoxin -> DATP + H2O + Oxidized thioredoxin | cytosol | 1.17.4.2 | WP_085275051.1 | -
RNTR2: Ribonucleoside triphosphate reductase  GTP | GTP + Reduced thioredoxin -> DGTP + H2O + Oxidized thioredoxin | cytosol | 1.17.4.2 | WP_085275051.1 | -